Organism: Thioclava atlantica. Proteins placed by automatic annotation (unreviewed entries).

Sub-pathway: phosphatidylethanolamine from CDP-diacylglycerol
Step 2 of 2: phosphatidylserine decarboxylase (EC 4.1.1.65). Genes: psd (DW2_15910, A0A085TSN1)
  a 1,2-diacyl-sn-glycero-3-phospho-L-serine + H(+) = a 1,2-diacyl-sn-glycero-3-phosphoethanolamine + CO2 [RHEA:20828]

Pathway: phosphatidylethanolamine biosynthesis (phospholipid metabolism) in Thioclava atlantica.
